Pathway: Biosynthesis of various plant secondary metabolites - Paracidovorax avenae
KEGG pathway aaa00999
Organism: Paracidovorax avenae (Prokaryotes > Bacteria > Betaproteobacteria > Paracidovorax)
The steps and any description are KEGG's general ones. This genome's genes are matched to them by orthology.
Class: Metabolism > Biosynthesis of other secondary metabolites

## Reactions
L-Methionine => S-Adenosyl-L-methionine. Orthophosphate + Diphosphate + S-Adenosyl-L-methionine <=> ATP + L-Methionine + H2O (R00177, EC 2.5.1.6). Catalysed by S-adenosylmethionine synthetase: Acav_0952.
3-Dehydroshikimate => 3,5-Dehydroshikimate. 3-Dehydroshikimate + NADP+ <=> 3,5-Dehydroshikimate + NADPH + H+ (R12885, EC 1.1.1.25). Catalysed by shikimate dehydrogenase: Acav_0773.
